Organism: Dioscorea dumetorum
Source: MapMan bin assignment (PLAZA 5.0)

Kinase component ATG1 (3):
DDU273G0171, DDU659G0030, DDU743G0247

Accessory component ATG13 (3):
DDU205G0021, DDU273G0393, DDU739G0153

Multifunctional scaffold component ATG11 (2):
DDU170G0033 DDU430G0110

Accessory component ATG101 (1):
DDU738G0033

MapMan bin: Protein homeostasis > autophagy > initiation complex
Identifier: 19.3.1
Parent bin: Protein homeostasis > autophagy
Child terms with annotated genes: Protein homeostasis > autophagy > initiation complex > kinase component ATG1 (3); Protein homeostasis > autophagy > initiation complex > accessory component ATG13 (3); Protein homeostasis > autophagy > initiation complex > multifunctional scaffold component ATG11 (2); Protein homeostasis > autophagy > initiation complex > accessory component ATG101 (1)
